Chromatin organisation > post-translational histone modification > histone methylation > lysine methylation > class-I histone methyltransferase activities
Lotus japonicus, MapMan bin assignment (MapMan store resource 543)

Identifier: 12.3.1.1.2
Parent bin: Chromatin organisation > post-translational histone modification > histone methylation > lysine methylation
Child terms with annotated genes: Chromatin organisation > post-translational histone modification > histone methylation > lysine methylation > class-I histone methyltransferase activities > PRC2 histone methylation complex (24)

Chromatin organisation > post-translational histone modification > histone methylation > lysine methylation > class-I histone methyltransferase activities > PRC2 histone methylation complex (24):
lotjagi2g1v0448300 lotjagi5g1v0334000 lotjagi4g1v0094200 lotjagi3g1v0235600 lotjagi4g1v0022400 lotjagi1g1v0136700 lotjagi4g1v0451000 lotjagi2g1v0212600 lotjagi4g1v0302100 lotjagi5g1v0244300 lotjagi2g1v0410300 lotjagi6g1v0011500 lotjagi2g1v0010500 lotjagi3g1v0538000 lotjagi2g1v0201400 lotjagi3g1v0023300 lotjagi1g1v0716300 lotjagi2g1v0403200 lotjagi3g1v0428100 lotjagi1g1v0296100 lotjagi5g1v0257300 lotjagi2g1v0420300 lotjagi4g1v0460800 lotjagi6g1v0265800
